MapMan bin: RNA processing > RNA modification > acetylation > adaptor protein
Species: Daucus carota
Database: MapMan bin assignment (PLAZA 5.0)
Identifier: 16.5.9.2
Parent bin: RNA processing > RNA modification > acetylation

Genes assigned to this bin (1):
- DCAR_000660
